Glucan Metabolism in Nonomuraea candida NRRL B 24552
Subsystem of EMBL GEMs Nonomuraea candida NRRL B 24552, a genome-scale metabolic model of Nonomuraea candida NRRL B 24552. It holds 5 reactions and 4 genes.
The model file names no subsystems; reactions are grouped by the subsystem or pathway that their identifiers have in BiGG, VMH, KEGG or MetaCyc, so a group may be only a fragment of its pathway.

reaction | equation | compartment | EC | gene rule | PMID
GLS: Glucan hydrolysis by beta-1,4- and beta-1,3 glucosidase | 3 H2O + Beta-1,3/1,4-glucan (Barley, n=4, Glc beta1->3,4 Glc) -> 4 D-Glucose | cytosol | - | WP_043630725.1 or WP_043635389.1 or WP_084772718.1 | -
GLS2: Glucan hydrolysis by beta-1,4- and beta-1,3 glucosidase | 5 H2O + Beta-1,3/1,4-glucan (Barley, n=6, Glc beta1->3,4 Glc) -> 6 D-Glucose | cytosol | - | WP_043630725.1 or WP_043635389.1 or WP_084772718.1 | -
GLS2e: Glucan hydrolysis by beta-1,4- and beta-1,3 glucosidase | 249 H2O + Beta-1,3/1,4-glucan (Barley, n=1500, Glc beta1->3,4 Glc) -> 250 Beta-1,3/1,4-glucan (Barley, n=6, Glc beta1->3,4 Glc) | extracellular space | - | WP_043621033.1 | -
GLS3e: Glucan hydrolysis by beta-1,4- and beta-1,3 glucosidase | 309 H2O + Beta-1,3/1,4-glucan (Barley, n=1500, Glc beta1->3,4 Glc) -> 180 Beta-1,3/1,4-glucan (Barley, n=4, Glc beta1->3,4 Glc) + 130 Beta-1,3/1,4-glucan (Barley, n=6, Glc beta1->3,4 Glc) | extracellular space | - | WP_043621033.1 | -
GLSe: Glucan hydrolysis by beta-1,4- and beta-1,3 glucosidase | 374 H2O + Beta-1,3/1,4-glucan (Barley, n=1500, Glc beta1->3,4 Glc) -> 375 Beta-1,3/1,4-glucan (Barley, n=4, Glc beta1->3,4 Glc) | extracellular space | - | WP_043621033.1 | -

Genes: WP_043630725.1, WP_043635389.1, WP_084772718.1, WP_043621033.1